A KEGG organism pathway
Organism: Pseudoduganella plicata (Prokaryotes > Bacteria > Betaproteobacteria > Pseudoduganella)
Projected from a reference pathway through KEGG orthologs, so not all of it need apply to this organism.

[Reactions]
D-Glucose 1-phosphate => dTDP-glucose. dTTP + D-Glucose 1-phosphate <=> Diphosphate + dTDP-glucose (R02328, EC 2.7.7.24). Catalysed by glucose-1-phosphate thymidylyltransferase: rfbA (E1742_12075).
dTDP-glucose => dTDP-4-oxo-6-deoxy-D-glucose. dTDP-glucose <=> dTDP-4-oxo-6-deoxy-D-glucose + H2O (R06513, EC 4.2.1.46). Catalysed by dTDP-glucose 4,6-dehydratase: rfbB (E1742_12080).

[Compounds on the reference map, across all species]
D-Glucose 1-phosphate; dTDP-glucose; dTDP-4-amino-4,6-dideoxy-D-glucose; Acarbose; dTDP-4-oxo-6-deoxy-D-glucose; Validamycin A; 2-epi-5-epi-Valiolone; 2-epi-5-epi-Valiolone 7-phosphate; 5-epi-Valiolone 7-phosphate; 5-epi-Valiolone; 2-Keto-5-epi-valiolone; Valienone; Valienone 7-phosphate; Salbostatin; Cetoniacytone A; Validoxylamine A; alpha-D-Sedoheptulopyranose 7-phosphate; Acarbose 7IV-phosphate; 5-epi-Valiolol 7-phosphate; 1-epi-Valienol 7-phosphate; 1,7-Diphospho-1-epi-valienol; NDP-1-epi-valienol 7-phosphate; dTDP-acarviose-7-phosphate; 1-epi-Valienol 1-phosphate; NDP-1-epi-valienol; Salbostatin 6'-phosphate; Validamine 7-phosphate; Validone 7-phosphate; Validoxylamine A 7'-phosphate; 2-Amino-5-epi-valiolone; 2-Aminovalienone; Cetoniacytone B; Validamycin B; Valienol 1-phosphate; GDP-valienol; Valienol 7-phosphate

This pathway is Acarbose and validamycin biosynthesis - Pseudoduganella plicata.
KEGG pathway mpli00525
Class: Metabolism > Biosynthesis of other secondary metabolites

[Related pathways]
Pentose phosphate pathway; Amino sugar and nucleotide sugar metabolism
